# Glyoxylate and dicarboxylate metabolism - Thermodesulfobacterium geofontis
KEGG pathway top00630
Organism: Thermodesulfobacterium geofontis (Prokaryotes > Bacteria > Thermodesulfobacteriota > Thermodesulfobacterium)
Projected from a reference pathway through KEGG orthologs, so not all of it need apply to this organism.
Class: Metabolism > Carbohydrate metabolism

Reactions
2-Phosphoglycolate => Glycolate. 2-Phosphoglycolate + H2O <=> Glycolate + Orthophosphate (R01334, EC 3.1.3.18). Catalysed by phosphoglycolate phosphatase: TOPB45_0181.
Glycolate + Oxygen <=> Glyoxylate + Hydrogen peroxide (R00475, EC 1.1.3.15). Catalysed by glycolate dehydrogenase FAD-linked subunit: TOPB45_0002.
Glycine => L-Serine. 5,10-Methylenetetrahydrofolate + Glycine + H2O <=> Tetrahydrofolate + L-Serine (R00945, EC 2.1.2.1). Catalysed by glycine hydroxymethyltransferase: TOPB45_0743.
Glycine => Ammonia. Glycine + Tetrahydrofolate + NAD+ <=> 5,10-Methylenetetrahydrofolate + Ammonia + CO2 + NADH + H+ (R01221, EC 1.4.1.27). Catalysed by glycine cleavage system H protein: TOPB45_0675.
Citrate <=> cis-Aconitate. Citrate <=> cis-Aconitate + H2O (R01325, EC 4.2.1.3). Catalysed by aconitate hydratase A / 2-methylisocitrate dehydratase: TOPB45_1586.
cis-Aconitate <=> Isocitrate. Isocitrate <=> cis-Aconitate + H2O (R01900, EC 4.2.1.3). Catalysed by aconitate hydratase A / 2-methylisocitrate dehydratase: TOPB45_1586.
(S)-Malate <=> Oxaloacetate. (S)-Malate + NAD+ <=> Oxaloacetate + NADH + H+ (R00342, EC 1.1.1.37). Catalysed by malate dehydrogenase: TOPB45_0217.
Formate <=> CO2. Formate + NAD+ <=> H+ + CO2 + NADH (R00519, EC 1.17.1.9). Catalysed by formate dehydrogenase major subunit: TOPB45_0497, TOPB45_1449; formate dehydrogenase iron-sulfur subunit: TOPB45_0498, TOPB45_1450.
Glycolate => Glyoxylate. Glycolate + Acceptor <=> Glyoxylate + Reduced acceptor (R00476, EC 1.1.99.14). Catalysed by glycolate dehydrogenase FAD-linked subunit: TOPB45_0002.
L-Glutamate => L-Glutamine. ATP + L-Glutamate + Ammonia <=> ADP + Orthophosphate + L-Glutamine (R00253, EC 6.3.1.2). Catalysed by glutamine synthetase: TOPB45_1257.
Acetate => Acetyl-CoA. ATP + Acetate + CoA <=> AMP + Diphosphate + Acetyl-CoA (R00235, EC 6.2.1.1). Catalysed by acetyl-CoA synthetase: TOPB45_0636.
